# Apelin signaling pathway - Natator depressus (flatback sea turtle)
KEGG pathway nds04371
Organism: Natator depressus (flatback sea turtle) (Eukaryotes > Animals > Reptiles > Testudines)
Genes are placed on KEGG's reference pathway by orthology. The organism may not use every step.
Only part of this genome's gene assignments is listed here.
Class: Environmental Information Processing > Signal transduction

[Interactions and regulation (reference wiring, genes placed by orthology)]
  The complex of NOTCH3 + JAG1/141976357 [JAG1] induces expression of CCND1.
  APLN/APELA activates APLNR/141999240 [APLNR].
  APLN/APELA represses expression of TGFBR1 and SERPINE1.
  APLNR/141999240 [APLNR] binds GNAI3 group (GNAI3, GNAI1, GNAI2, GNB1, GNB5, GNG3, GNG4, GNG5, GNG7, GNG10, GNG12, GNGT2, 141981735 [GNG11]), GNB1 group (GNB1, GNB5, GNG3, GNG4, GNG5, GNG7, GNG10, GNG12, GNGT2, 141987660 [GNAQ], 141981735 [GNG11]) and GNA13 group (GNA13, GNB1, GNB5, GNG3, GNG4, GNG5, GNG7, GNG10, GNG12, GNGT2, 141981735 [GNG11]).
  APLNR/141999240 [APLNR] indirectly induces expression of PIK3C3/PIK3R4.
  GNAI3 group activates PIK3CG/PIK3R5/PIK3R6 and PRKCE.
  GNAI3 group inhibits ADCY1 group (ADCY1, ADCY2, ADCY3, ADCY4, ADCY5, ADCY6, ADCY7, ADCY8, ADCY9).
  PRKCE activates HRAS group (HRAS, KRAS, NRAS, RRAS, RRAS2, MRAS, 141976712 [KRAS]), SLC9A1 and MYLK4 group (MYLK4, MYLK, MYLK3, MYLK2, 141978444 [MYLK]).
  MYLK4 group activates MYL2/MYL3/141978401 [MYL4] by phosphorylation.
  HRAS group activates RAF1.
  RAF1 activates MAP2K1/MAP2K2 by phosphorylation.
  MAP2K1/MAP2K2 activates MAPK1/141988425 [ERK] by phosphorylation.
  MAPK1/141988425 [ERK] activates RPS6KB2/RPS6KB1 by phosphorylation.
  MAPK1/141988425 [ERK] activates SLC9A1.
  RPS6KB2/RPS6KB1 activates RPS6.
  ADCY1 group activates 3',5'-Cyclic AMP.
  PIK3CG/PIK3R5/PIK3R6 acts indirectly on AKT2/AKT3/AKT1 (phosphorylation).
  AKT2/AKT3/AKT1 activates NOS1/NOS2/NOS3 and MAPK1/141988425 [ERK] by phosphorylation.
  AKT2/AKT3/AKT1 indirectly activates MTOR.
  NOS1/NOS2/NOS3 activates Nitric oxide.
  MTOR activates RPS6KB2/RPS6KB1 by phosphorylation.
  MAPK1/141988425 [ERK] activates RPS6KB2/RPS6KB1.
  MAPK1/141988425 [ERK] induces expression of JAG1/141976357 [JAG1].
  JAG1/141976357 [JAG1] binds NOTCH3.
  GNB1 group activates PRKAA1 group (PRKAA1, PRKAA2, PRKAB2, PRKAB1, PRKAG1, PRKAG2, PRKAG3), HRAS group and PLCB4 group (PLCB4, PLCB1, PLCB2, PLCB3).
  PLCB4 group activates D-myo-Inositol 1,4,5-trisphosphate and Diacylglycerol.
  Diacylglycerol activates PRKCE.
  D-myo-Inositol 1,4,5-trisphosphate activates ITPR1/ITPR2 and RYR1/RYR2/RYR3.
  RYR1/RYR2/RYR3 activates Calcium cation.
  Calcium cation activates CALM3 group (CALM3, CALM2, CALM1, CALML4, CALML6, 141980937 [CALM], 141990547 [CALM]).
  CALM3 group activates MYLK4 group and NOS1/NOS2/NOS3.
  PRKAA1 group induces expression of PLIN1.
  PRKAA1 group indirectly induces expression of PPARGC1A and KLF2.
  PRKAA1 group indirectly represses expression of SPHK2/SPHK1.
  PPARGC1A induces expression of NRF1 and TFAM.
  KLF2 induces expression of NOS1/NOS2/NOS3.
  SPHK2/SPHK1 activates Sphingosine 1-phosphate.
  PIK3C3/PIK3R4 binds BECN1.
  BECN1 activates MAP1LC3C group (MAP1LC3C, MAP1LC3B, MAP1LC3A, 141975026 [MAP1LC], 141991492 [MAP1LC]).
  GNA13 group indirectly activates CAMK4/141977656 [CAMK4].
  CAMK4/141977656 [CAMK4] inhibits HDAC5/HDAC4 by phosphorylation.
  HDAC5/HDAC4 represses expression of MEF2A/MEF2B/MEF2C.
  MEF2A/MEF2B/MEF2C induces expression of KLF2.
  TGFBR1 activates SMAD2/SMAD3.
  SMAD2/SMAD3 binds SMAD4/141976976 [SMAD4].
  SERPINE1 inhibits PLAT.
  PLAT inhibits Fibrin.
  The complex of SMAD4/141976976 [SMAD4] + SMAD2/SMAD3 induces expression of SPHK2/SPHK1 and CCN2/141974479 [CTGF].
  The complex of SMAD4/141976976 [SMAD4] + SMAD2/SMAD3 represses expression of 141996709 [CDH1].
  AGTR1 activates SERPINE1.

[Genes]
  141978444: myosin-light-chain kinase [K00907; EC 2.7.11.18]
  MYLK4 (141982667): myosin-light-chain kinase [K00907; EC 2.7.11.18]
  MYLK (141995769): myosin-light-chain kinase [K00907; EC 2.7.11.18]
  MYLK3 (141996556): myosin-light-chain kinase [K00907; EC 2.7.11.18]
  MYLK2 (141997334): myosin-light-chain kinase [K00907; EC 2.7.11.18]
  PIK3C3 (141987187): phosphatidylinositol 3-kinase [K00914; EC 2.7.1.137]
  PLAT (141978080): tissue plasminogen activator [K01343; EC 3.4.21.68]
  CALM3 (141976738): calmodulin [K02183]
  141980937: calmodulin [K02183]
  CALM2 (141985364): calmodulin [K02183]
  CALM1 (141989431): calmodulin [K02183]
  141990547: calmodulin [K02183]
  CALML4 (141995423): calmodulin [K02183]
  CALML6 (142000869): calmodulin [K02183]
  HRAS (141988787): GTPase HRas [K02833]
  RPS6 (141987747): small subunit ribosomal protein S6e [K02991]
  SERPINE1 (141978740): plasminogen activator inhibitor 1 [K03982]
  AGTR1 (141993417): angiotensin II receptor type 1 [K04166]
  APLNR (141988669): apelin receptor [K04174]
  141999240: apelin receptor [K04174]
  GNG12 (141992448): guanine nucleotide-binding protein G(I)/G(S)/G(O) subunit gamma-12 [K04347]
  RAF1 (141990671): RAF proto-oncogene serine/threonine-protein kinase [K04366; EC 2.7.11.1]
  MAP2K1 (141995404): mitogen-activated protein kinase kinase 1 [K04368; EC 2.7.12.2]
  MAP2K2 (141977891): mitogen-activated protein kinase kinase 2 [K04369; EC 2.7.12.2]
  141988425: mitogen-activated protein kinase 1/3 [K04371; EC 2.7.11.24]
  MAPK1 (141999611): mitogen-activated protein kinase 1/3 [K04371; EC 2.7.11.24]
  MEF2C (141987471): MADS-box transcription enhancer factor 2C [K04454]
  AKT2 (141976647): RAC serine/threonine-protein kinase [K04456; EC 2.7.11.1]
  AKT3 (141985125): RAC serine/threonine-protein kinase [K04456; EC 2.7.11.1]
  AKT1 (141989535): RAC serine/threonine-protein kinase [K04456; EC 2.7.11.1]
  SMAD2 (141987205): mothers against decapentaplegic homolog 2 [K04500]
  141976976: mothers against decapentaplegic homolog 4 [K04501]
  SMAD4 (141987219): mothers against decapentaplegic homolog 4 [K04501]
  CCND1 (141989012): G1/S-specific cyclin-D1 [K04503]
  GNB1 (142000868): guanine nucleotide-binding protein G(I)/G(S)/G(T) subunit beta-1 [K04536]
  GNB5 (141995258): guanine nucleotide-binding protein subunit beta-5 [K04539]
  GNG3 (141991490): guanine nucleotide-binding protein G(I)/G(S)/G(O) subunit gamma-3 [K04540]
  GNG4 (141984104): guanine nucleotide-binding protein G(I)/G(S)/G(O) subunit gamma-4 [K04541]
  GNG5 (141992401): guanine nucleotide-binding protein G(I)/G(S)/G(O) subunit gamma-5 [K04542]
  GNG7 (141977846): guanine nucleotide-binding protein G(I)/G(S)/G(O) subunit gamma-7 [K04543]
  GNG10 (141987074): guanine nucleotide-binding protein G(I)/G(S)/G(O) subunit gamma-10 [K04545]
  141981735: guanine nucleotide-binding protein G(I)/G(S)/G(O) subunit gamma-11 [K04546]
  GNGT2 (141978590): guanine nucleotide-binding protein G(I)/G(S)/G(O) subunit gamma-T2 [K04549]
  GNAI3 (141975796): guanine nucleotide-binding protein G(i) subunit alpha [K04630]
  GNAI1 (141980866): guanine nucleotide-binding protein G(i) subunit alpha [K04630]
  GNAI2 (141990768): guanine nucleotide-binding protein G(i) subunit alpha [K04630]
  141987660: guanine nucleotide-binding protein G(q) subunit alpha [K04634]
  GNA13 (141998387): guanine nucleotide-binding protein subunit alpha-13 [K04639]
  TGFBR1 (141982788): TGF-beta receptor type-1 [K04674; EC 2.7.11.30]
  RPS6KB2 (141988694): ribosomal protein S6 kinase beta [K04688; EC 2.7.11.1]
  RPS6KB1 (142000357): ribosomal protein S6 kinase beta [K04688; EC 2.7.11.1]
  SPHK2 (141976274): sphingosine kinase [K04718; EC 2.7.1.91]
  SPHK1 (141998807): sphingosine kinase [K04718; EC 2.7.1.91]
  ITPR1 (141990405): inositol 1,4,5-triphosphate receptor type 1 [K04958]
  ITPR2 (141976301): inositol 1,4,5-triphosphate receptor type 2 [K04959]
  RYR1 (141976777): ryanodine receptor 1 [K04961]
  RYR2 (141985115): ryanodine receptor 2 [K04962]
  RYR3 (141989287): ryanodine receptor 3 [K04963]
  APLN (141993519): apelin [K05225]
  141996709: cadherin 1, type 1, E-cadherin [K05689]
  SLC9A1 (141974477): solute carrier family 9 (sodium/hydrogen exchanger), member 1 [K05742]
  SLC8A2 (141976307): solute carrier family 8 (sodium/calcium exchanger) [K05849]
  SLC8A1 (141985594): solute carrier family 8 (sodium/calcium exchanger) [K05849]
  SLC8A3 (141989168): solute carrier family 8 (sodium/calcium exchanger) [K05849]
  141990555: solute carrier family 8 (sodium/calcium exchanger) [K05849]
  PLCB4 (141985487): phosphatidylinositol phospholipase C, beta [K05858; EC 3.1.4.11]
  PLCB1 (141985489): phosphatidylinositol phospholipase C, beta [K05858; EC 3.1.4.11]
  PLCB2 (141989270): phosphatidylinositol phospholipase C, beta [K05858; EC 3.1.4.11]
  PLCB3 (141990556): phosphatidylinositol phospholipase C, beta [K05858; EC 3.1.4.11]
  141977656: calcium/calmodulin-dependent protein kinase IV [K05869; EC 2.7.11.17]
  CAMK4 (141987532): calcium/calmodulin-dependent protein kinase IV [K05869; EC 2.7.11.17]
  141976357: jagged-1 [K06052]
  JAG1 (141985477): jagged-1 [K06052]
  SPP1 (141985776): secreted phosphoprotein 1 [K06250]
  141974479: connective tissue growth factor (insulin-like growth factor-binding protein 8) [K06827]
  CCN2 (141983994): connective tissue growth factor (insulin-like growth factor-binding protein 8) [K06827]
  LIPE (141977209): hormone-sensitive lipase [K07188; EC 3.1.1.79]
  PRKAA1 (141987293): 5'-AMP-activated protein kinase, catalytic alpha subunit [K07198; EC 2.7.11.31]
  PRKAA2 (141992490): 5'-AMP-activated protein kinase, catalytic alpha subunit [K07198; EC 2.7.11.31]
  PRKAB2 (141992155): 5'-AMP-activated protein kinase, regulatory beta subunit [K07199]
  PRKAB1 (141999432): 5'-AMP-activated protein kinase, regulatory beta subunit [K07199]
  PRKAG1 (141975050): 5'-AMP-activated protein kinase, regulatory gamma subunit [K07200]
  PRKAG2 (141983306): 5'-AMP-activated protein kinase, regulatory gamma subunit [K07200]
  PRKAG3 (141995790): 5'-AMP-activated protein kinase, regulatory gamma subunit [K07200]
  PPARGC1A (141986740): alpha peroxisome proliferator-activated receptor gamma coactivator 1-alpha [K07202]
  MTOR (141974392): serine/threonine-protein kinase mTOR [K07203; EC 2.7.11.1]
  KRAS (141976441): GTPase KRas [K07827]
  141976712: GTPase KRas [K07827]
  NRAS (141975739): GTPase NRas [K07828]
  RRAS (141976595): Ras-related protein R-Ras2 [K07830]
  RRAS2 (141988892): Ras-related protein R-Ras2 [K07830]
  MRAS (141995739): Ras-related protein M-Ras [K07831]
  ADCY1 (141982835): adenylate cyclase 1 [K08041; EC 4.6.1.1]
  ADCY2 (141982733): adenylate cyclase 2 [K08042; EC 4.6.1.1]
  ADCY3 (141984368): adenylate cyclase 3 [K08043; EC 4.6.1.1]
  ADCY4 (141997537): adenylate cyclase 4 [K08044; EC 4.6.1.1]
  ADCY5 (141995760): adenylate cyclase 5 [K08045; EC 4.6.1.1]
  ADCY6 (141975238): adenylate cyclase 6 [K08046; EC 4.6.1.1]
  ADCY7 (141996533): adenylate cyclase 7 [K08047; EC 4.6.1.1]
  ADCY8 (141982098): adenylate cyclase 8 [K08048; EC 4.6.1.1]
  ADCY9 (141995006): adenylate cyclase 9 [K08049; EC 4.6.1.1]
  PIK3R4 (141982965): phosphoinositide-3-kinase, regulatory subunit 4 [K08333; EC 2.7.11.1]
  BECN1 (141978526): beclin [K08334]
  PLIN1 (141995331): perilipin-1 [K08768]
  MEF2A (141995373): MADS-box transcription enhancer factor 2A [K09260]
  MEF2B (141977747): MADS-box transcription enhancer factor 2B [K09261]
  MYL2 (141999190): myosin regulatory light chain 2 [K10351]
  141975026: microtubule-associated protein 1 light chain [K10435]
  MAP1LC3C (141984117): microtubule-associated protein 1 light chain [K10435]
  141991492: microtubule-associated protein 1 light chain [K10435]
  MAP1LC3B (141996663): microtubule-associated protein 1 light chain [K10435]
  MAP1LC3A (141997396): microtubule-associated protein 1 light chain [K10435]
  HDAC5 (141978435): histone deacetylase 4/5 [K11406; EC 3.5.1.98]
  HDAC4 (141996271): histone deacetylase 4/5 [K11406; EC 3.5.1.98]
  TFAM (141991013): transcription factor A, mitochondrial [K11830]
  NRF1 (141980949): nuclear respiratory factor 1 [K11831]
  MYL3 (141983371): myosin light chain 3 [K12749]
  141978401: myosin light chain 4 [K12750]
  NOS1 (141999472): nitric-oxide synthase, brain [K13240; EC 1.14.13.39]
  NOS2 (142000620): nitric-oxide synthase, inducible [K13241; EC 1.14.13.39]
  NOS3 (141981976): nitric-oxide synthase, endothelial [K13242; EC 1.14.13.39]
  KLF2 (141978004): krueppel-like factor 2 [K17845]
  PRKCE (141985351): novel protein kinase C epsilon type [K18050; EC 2.7.11.13]
  NOTCH3 (141974992): Notch 3 [K20995]
  PIK3CG (141980825): phosphatidylinositol-4,5-bisphosphate 3-kinase catalytic subunit gamma [K21289; EC 2.7.1.153]
  PIK3R5 (141997986): phosphoinositide-3-kinase regulatory subunit 5/6 [K21290]
  PIK3R6 (141998151): phosphoinositide-3-kinase regulatory subunit 5/6 [K21290]
  SMAD3 (141995412): mothers against decapentaplegic homolog 3 [K23605]
  APELA (141986530): apelin receptor early endogenous ligand [K25355]
